# Nicotinate and nicotinamide metabolism - Candidatus Liberibacter asiaticus psy62
KEGG pathway las00760
Organism: Candidatus Liberibacter asiaticus psy62 (Prokaryotes > Bacteria > Alphaproteobacteria > Liberibacter)
The steps and any description are KEGG's general ones. This genome's genes are matched to them by orthology.
Class: Metabolism > Metabolism of cofactors and vitamins

## Reactions
  Nicotinate D-ribonucleotide <=> Deamino-NAD+. ATP + Nicotinate D-ribonucleotide <=> Diphosphate + Deamino-NAD+ (R03005, EC 2.7.7.18). Catalysed by nicotinate-nucleotide adenylyltransferase: nadD (CLIBASIA_02680).
  Deamino-NAD+ => NAD+. ATP + Deamino-NAD+ + Ammonia <=> AMP + Diphosphate + NAD+ (R00189, EC 6.3.1.5). Catalysed by NAD+ synthase: nadE (CLIBASIA_04500).
  Nicotinate D-ribonucleotide <=> Nicotinate. Nicotinate D-ribonucleotide + Diphosphate + ADP + Orthophosphate <=> Nicotinate + 5-Phospho-alpha-D-ribose 1-diphosphate + ATP + H2O + H+ (R01724, EC 6.3.4.21). Catalysed by nicotinate phosphoribosyltransferase: CLIBASIA_01700.
  Nicotinate D-ribonucleotide => Nicotinate D-ribonucleoside. Nicotinate D-ribonucleotide + H2O <=> Nicotinate D-ribonucleoside + Orthophosphate (R03346, EC 3.1.3.5). Catalysed by 5'/3'-nucleotidase: surE (CLIBASIA_02840).
  Nicotinamide D-ribonucleotide <=> NAD+. ATP + Nicotinamide D-ribonucleotide <=> Diphosphate + NAD+ (R00137, EC 2.7.7.18). Catalysed by nicotinate-nucleotide adenylyltransferase: nadD.
  NAD+ => NADP+. ATP + NAD+ <=> ADP + NADP+ (R00104, EC 2.7.1.23). Catalysed by NAD+ kinase: ppnK (CLIBASIA_03205).
  Nicotinamide D-ribonucleotide => Nicotinamide-beta-riboside. Nicotinamide D-ribonucleotide + H2O <=> Nicotinamide-beta-riboside + Orthophosphate (R02323, EC 3.1.3.5). Catalysed by 5'/3'-nucleotidase: surE.
